Nitrate reduction (assimilation) in Burkholderia reimsis

Class: Nitrogen metabolism. Proteins placed by automatic annotation (unreviewed entries).

Other members. Genes: DPV79_26170 (A0A365QPR0)
